Organism: Acinetobacter halotolerans. Proteins placed by automatic annotation (unreviewed entries).

Sub-pathway: dimethylallyl diphosphate from (2E)-4-hydroxy-3-methylbutenyl diphosphate
Step 1 of 1: 4-hydroxy-3-methylbut-2-enyl diphosphate reductase (EC 1.17.7.4). Genes: ispH (EXE30_01355, A0A4Q6XCW2)
  dimethylallyl diphosphate + 2 oxidized [2Fe-2S]-[ferredoxin] + H2O = (2E)-4-hydroxy-3-methylbut-2-enyl diphosphate + 2 reduced [2Fe-2S]-[ferredoxin] + 2 H(+) [RHEA:24825]
  isopentenyl diphosphate + 2 oxidized [2Fe-2S]-[ferredoxin] + H2O = (2E)-4-hydroxy-3-methylbut-2-enyl diphosphate + 2 reduced [2Fe-2S]-[ferredoxin] + 2 H(+) [RHEA:24488]

Pathway: dimethylallyl diphosphate biosynthesis (isoprenoid biosynthesis) in Acinetobacter halotolerans.
